Regulon: Pavir.7NG431600 targets (part 4 of 4)
Species: Panicum virgatum
Database: PlantRegMap
Method: promoter motif matches that lie in conserved elements or pass the FunTFBS conservation filter

Targets with a motif in a conserved element, continued:
Pavir.7NG205100, Pavir.7NG206400, Pavir.7NG212300, Pavir.7NG213700, Pavir.7NG214000, Pavir.7NG216100, Pavir.7NG223200, Pavir.7NG223300, Pavir.7NG226600, Pavir.7NG227000, Pavir.7NG229900, Pavir.7NG230700, Pavir.7NG230800, Pavir.7NG234300, Pavir.7NG234900, Pavir.7NG237800, Pavir.7NG239300, Pavir.7NG243700, Pavir.7NG245100, Pavir.7NG247700, Pavir.7NG253600, Pavir.7NG256800, Pavir.7NG258900, Pavir.7NG259100, Pavir.7NG259700,
Pavir.7NG265900, Pavir.7NG269000, Pavir.7NG270000, Pavir.7NG272500, Pavir.7NG273200, Pavir.7NG273800, Pavir.7NG274000, Pavir.7NG274100, Pavir.7NG274700, Pavir.7NG276500, Pavir.7NG276900, Pavir.7NG278000, Pavir.7NG278500, Pavir.7NG282100, Pavir.7NG282500, Pavir.7NG283600, Pavir.7NG284900, Pavir.7NG285100, Pavir.7NG292000, Pavir.7NG295800, Pavir.7NG299200, Pavir.7NG308500, Pavir.7NG310200, Pavir.7NG310300, Pavir.7NG317900,
Pavir.7NG318600, Pavir.7NG321400, Pavir.7NG321700, Pavir.7NG321800, Pavir.7NG330700, Pavir.7NG332400, Pavir.7NG332700, Pavir.7NG335300, Pavir.7NG336300, Pavir.7NG337800, Pavir.7NG337900, Pavir.7NG338400, Pavir.7NG341500, Pavir.7NG341900, Pavir.7NG342500, Pavir.7NG342700, Pavir.7NG343200, Pavir.7NG343300, Pavir.7NG345700, Pavir.7NG345800, Pavir.7NG348400, Pavir.7NG349500, Pavir.7NG357000, Pavir.7NG359300, Pavir.7NG360400,
Pavir.7NG362500, Pavir.7NG362600, Pavir.7NG362900, Pavir.7NG363000, Pavir.7NG363300, Pavir.7NG370500, Pavir.7NG373700, Pavir.7NG374200, Pavir.7NG378200, Pavir.7NG382500, Pavir.7NG383100, Pavir.7NG383800, Pavir.7NG383900, Pavir.7NG386000, Pavir.7NG387300, Pavir.7NG396100, Pavir.7NG404500, Pavir.7NG405400, Pavir.7NG408400, Pavir.7NG408600, Pavir.7NG411400, Pavir.7NG421500, Pavir.7NG424400, Pavir.7NG426500, Pavir.7NG426600,
Pavir.7NG426700, Pavir.7NG426900, Pavir.7NG429100, Pavir.7NG432800, Pavir.7NG434600, Pavir.7NG436600, Pavir.7NG440500, Pavir.7NG445400, Pavir.8KG004100, Pavir.8KG007100, Pavir.8KG007200, Pavir.8KG009400, Pavir.8KG009500, Pavir.8KG010000, Pavir.8KG010400, Pavir.8KG012300, Pavir.8KG016100, Pavir.8KG020700, Pavir.8KG025300, Pavir.8KG026900, Pavir.8KG027600, Pavir.8KG032500, Pavir.8KG033500, Pavir.8KG035100, Pavir.8KG038900,
Pavir.8KG044600, Pavir.8KG044800, Pavir.8KG045700, Pavir.8KG062000, Pavir.8KG064400, Pavir.8KG066800, Pavir.8KG067000, Pavir.8KG078500, Pavir.8KG080200, Pavir.8KG080900, Pavir.8KG082200, Pavir.8KG082500, Pavir.8KG084100, Pavir.8KG084400, Pavir.8KG087700, Pavir.8KG091200, Pavir.8KG092800, Pavir.8KG104500, Pavir.8KG106200, Pavir.8KG108800, Pavir.8KG116500, Pavir.8KG124300, Pavir.8KG124700, Pavir.8KG130300, Pavir.8KG134500,
Pavir.8KG138600, Pavir.8KG138800, Pavir.8KG139100, Pavir.8KG146200, Pavir.8KG146400, Pavir.8KG155400, Pavir.8KG175600, Pavir.8KG177300, Pavir.8KG177800, Pavir.8KG177900, Pavir.8KG178500, Pavir.8KG179000, Pavir.8KG180400, Pavir.8KG182300, Pavir.8KG188700, Pavir.8KG191600, Pavir.8KG191900, Pavir.8KG192600, Pavir.8KG193000, Pavir.8KG193100, Pavir.8KG197600, Pavir.8KG208700, Pavir.8KG210400, Pavir.8KG210900, Pavir.8KG213500,
Pavir.8KG217300, Pavir.8KG217700, Pavir.8KG219700, Pavir.8KG220400, Pavir.8KG221500, Pavir.8KG225200, Pavir.8KG240900, Pavir.8KG251300, Pavir.8KG254900, Pavir.8KG255000, Pavir.8KG257900, Pavir.8KG258100, Pavir.8KG262700, Pavir.8KG271500, Pavir.8KG284400, Pavir.8KG287900, Pavir.8KG288000, Pavir.8KG289100, Pavir.8KG289800, Pavir.8KG292500, Pavir.8KG296200, Pavir.8KG310400, Pavir.8KG310500, Pavir.8KG311500, Pavir.8KG311800,
Pavir.8KG312300, Pavir.8KG312700, Pavir.8KG323300, Pavir.8KG330700, Pavir.8KG332600, Pavir.8KG336000, Pavir.8KG336100, Pavir.8KG341900, Pavir.8KG359900, Pavir.8KG373200, Pavir.8KG373300, Pavir.8KG384300, Pavir.8KG384400, Pavir.8KG386000, Pavir.8KG389300, Pavir.8KG390900, Pavir.8KG396300, Pavir.8KG396700, Pavir.8KG397400, Pavir.8KG397700, Pavir.8KG397800, Pavir.8NG003000, Pavir.8NG003100, Pavir.8NG009600, Pavir.8NG009700,
Pavir.8NG009900, Pavir.8NG010200, Pavir.8NG010700, Pavir.8NG011300, Pavir.8NG012700, Pavir.8NG014300, Pavir.8NG015100, Pavir.8NG016600, Pavir.8NG017700, Pavir.8NG017800, Pavir.8NG019100, Pavir.8NG020000, Pavir.8NG030000, Pavir.8NG030300, Pavir.8NG032800, Pavir.8NG040300, Pavir.8NG040400, Pavir.8NG040900, Pavir.8NG041700, Pavir.8NG041800, Pavir.8NG043700, Pavir.8NG050600, Pavir.8NG051100, Pavir.8NG052800, Pavir.8NG053200,
Pavir.8NG056400, Pavir.8NG058500, Pavir.8NG060400, Pavir.8NG062700, Pavir.8NG066900, Pavir.8NG067600, Pavir.8NG068000, Pavir.8NG071000, Pavir.8NG072700, Pavir.8NG085600, Pavir.8NG092400, Pavir.8NG092600, Pavir.8NG092700, Pavir.8NG093000, Pavir.8NG093100, Pavir.8NG093200, Pavir.8NG097300, Pavir.8NG099400, Pavir.8NG099500, Pavir.8NG100200, Pavir.8NG100500, Pavir.8NG104100, Pavir.8NG116800, Pavir.8NG116900, Pavir.8NG117400,
Pavir.8NG117500, Pavir.8NG118200, Pavir.8NG118300, Pavir.8NG120300, Pavir.8NG125900, Pavir.8NG129500, Pavir.8NG132600, Pavir.8NG149200, Pavir.8NG149700, Pavir.8NG150800, Pavir.8NG152800, Pavir.8NG160500, Pavir.8NG160600, Pavir.8NG169400, Pavir.8NG189600, Pavir.8NG191200, Pavir.8NG192400, Pavir.8NG197800, Pavir.8NG207000, Pavir.8NG209800, Pavir.8NG212600, Pavir.8NG215600, Pavir.8NG216800, Pavir.8NG217000, Pavir.8NG217600,
Pavir.8NG224900, Pavir.8NG226400, Pavir.8NG231000, Pavir.8NG237100, Pavir.8NG239800, Pavir.8NG245400, Pavir.8NG247400, Pavir.8NG250200, Pavir.8NG251700, Pavir.8NG253400, Pavir.8NG264700, Pavir.8NG265500, Pavir.8NG268300, Pavir.8NG271600, Pavir.8NG271700, Pavir.8NG277000, Pavir.8NG279100, Pavir.8NG298400, Pavir.8NG301500, Pavir.8NG322800, Pavir.8NG327000, Pavir.8NG336000, Pavir.8NG342400, Pavir.8NG346600, Pavir.8NG354000,
Pavir.8NG354700, Pavir.8NG355100, Pavir.9KG000600, Pavir.9KG004200, Pavir.9KG004800, Pavir.9KG006200, Pavir.9KG006800, Pavir.9KG007700, Pavir.9KG008300, Pavir.9KG016000, Pavir.9KG016900, Pavir.9KG017200, Pavir.9KG017300, Pavir.9KG018700, Pavir.9KG019100, Pavir.9KG019200, Pavir.9KG019600, Pavir.9KG020100, Pavir.9KG020600, Pavir.9KG020700, Pavir.9KG026000, Pavir.9KG026200, Pavir.9KG026900, Pavir.9KG030000, Pavir.9KG036000,
Pavir.9KG038200, Pavir.9KG038400, Pavir.9KG038700, Pavir.9KG039400, Pavir.9KG041200, Pavir.9KG043500, Pavir.9KG044500, Pavir.9KG044700, Pavir.9KG047900, Pavir.9KG053200, Pavir.9KG053400, Pavir.9KG055400, Pavir.9KG055700, Pavir.9KG056400, Pavir.9KG061100, Pavir.9KG062500, Pavir.9KG063300, Pavir.9KG063500, Pavir.9KG064400, Pavir.9KG065800, Pavir.9KG066400, Pavir.9KG067600, Pavir.9KG068900, Pavir.9KG069400, Pavir.9KG073700,
Pavir.9KG074700, Pavir.9KG075500, Pavir.9KG079600, Pavir.9KG079800, Pavir.9KG083800, Pavir.9KG084600, Pavir.9KG087100, Pavir.9KG088400, Pavir.9KG089200, Pavir.9KG089900, Pavir.9KG096900, Pavir.9KG098000, Pavir.9KG098300, Pavir.9KG098400, Pavir.9KG098700, Pavir.9KG099200, Pavir.9KG099500, Pavir.9KG099600, Pavir.9KG099700, Pavir.9KG112500, Pavir.9KG114000, Pavir.9KG115500, Pavir.9KG115800, Pavir.9KG116400, Pavir.9KG121800,
Pavir.9KG122500, Pavir.9KG124600, Pavir.9KG125900, Pavir.9KG126000, Pavir.9KG127300, Pavir.9KG128700, Pavir.9KG130700, Pavir.9KG130800, Pavir.9KG132400, Pavir.9KG134200, Pavir.9KG137400, Pavir.9KG137700, Pavir.9KG138600, Pavir.9KG139300, Pavir.9KG139500, Pavir.9KG139600, Pavir.9KG140300, Pavir.9KG146200, Pavir.9KG147800, Pavir.9KG151400, Pavir.9KG152100, Pavir.9KG157400, Pavir.9KG157900, Pavir.9KG158000, Pavir.9KG158900,
Pavir.9KG159600, Pavir.9KG160000, Pavir.9KG161500, Pavir.9KG164400, Pavir.9KG169100, Pavir.9KG173400, Pavir.9KG176200, Pavir.9KG178300, Pavir.9KG181100, Pavir.9KG181300, Pavir.9KG182400, Pavir.9KG185400, Pavir.9KG187500, Pavir.9KG187600, Pavir.9KG188800, Pavir.9KG192900, Pavir.9KG193500, Pavir.9KG196600, Pavir.9KG196800, Pavir.9KG198500, Pavir.9KG198600, Pavir.9KG198900, Pavir.9KG200600, Pavir.9KG201200, Pavir.9KG201400,
Pavir.9KG201900, Pavir.9KG205100, Pavir.9KG205700, Pavir.9KG207500, Pavir.9KG212300, Pavir.9KG213200, Pavir.9KG216000, Pavir.9KG222100, Pavir.9KG222200, Pavir.9KG223700, Pavir.9KG225200, Pavir.9KG225400, Pavir.9KG225900, Pavir.9KG226000, Pavir.9KG226200, Pavir.9KG229300, Pavir.9KG230400, Pavir.9KG231100, Pavir.9KG233100, Pavir.9KG234000, Pavir.9KG235400, Pavir.9KG236000, Pavir.9KG237300, Pavir.9KG239500, Pavir.9KG241400,
Pavir.9KG246600, Pavir.9KG247800, Pavir.9KG252900, Pavir.9KG259500, Pavir.9KG262400, Pavir.9KG264000, Pavir.9KG264200, Pavir.9KG267000, Pavir.9KG269300, Pavir.9KG269500, Pavir.9KG273700, Pavir.9KG275200, Pavir.9KG276600, Pavir.9KG279600, Pavir.9KG285000, Pavir.9KG285200, Pavir.9KG286800, Pavir.9KG287700, Pavir.9KG291100, Pavir.9KG296400, Pavir.9KG296900, Pavir.9KG299900, Pavir.9KG300100, Pavir.9KG300700, Pavir.9KG302700,
Pavir.9KG305100, Pavir.9KG305600, Pavir.9KG307700, Pavir.9KG308500, Pavir.9KG310500, Pavir.9KG312000, Pavir.9KG314800, Pavir.9KG317200, Pavir.9KG320700, Pavir.9KG323800, Pavir.9KG335100, Pavir.9KG336300, Pavir.9KG337000, Pavir.9KG337300, Pavir.9KG345900, Pavir.9KG347900, Pavir.9KG348800, Pavir.9KG348900, Pavir.9KG349100, Pavir.9KG351600, Pavir.9KG352700, Pavir.9KG353500, Pavir.9KG358900, Pavir.9KG359100, Pavir.9KG359500,
Pavir.9KG359600, Pavir.9KG360400, Pavir.9KG361200, Pavir.9KG362500, Pavir.9KG371000, Pavir.9KG371300, Pavir.9KG371400, Pavir.9KG375900, Pavir.9KG376900, Pavir.9KG379700, Pavir.9KG383000, Pavir.9KG384800, Pavir.9KG385900, Pavir.9KG388800, Pavir.9KG390200, Pavir.9KG391000, Pavir.9KG392400, Pavir.9KG392500, Pavir.9KG392900, Pavir.9KG393400, Pavir.9KG393800, Pavir.9KG394700, Pavir.9KG397800, Pavir.9KG398200, Pavir.9KG401400,
Pavir.9KG403100, Pavir.9KG405500, Pavir.9KG405700, Pavir.9KG405800, Pavir.9KG405900, Pavir.9KG406800, Pavir.9KG407000, Pavir.9KG408100, Pavir.9KG410600, Pavir.9KG411600, Pavir.9KG411800, Pavir.9KG411900, Pavir.9KG412200, Pavir.9KG413100, Pavir.9KG414100, Pavir.9KG414900, Pavir.9KG425600, Pavir.9KG426200, Pavir.9KG426900, Pavir.9KG427400, Pavir.9KG428000, Pavir.9KG431900, Pavir.9KG432000, Pavir.9KG433200, Pavir.9KG434600,
Pavir.9KG440100, Pavir.9KG440400, Pavir.9KG446900, Pavir.9KG448600, Pavir.9KG449700, Pavir.9KG451000, Pavir.9KG452800, Pavir.9KG455700, Pavir.9KG456000, Pavir.9KG456200, Pavir.9KG456600, Pavir.9KG456800, Pavir.9KG457400, Pavir.9KG457800, Pavir.9KG460300, Pavir.9KG466000, Pavir.9KG466700, Pavir.9KG468600, Pavir.9KG469200, Pavir.9KG469300, Pavir.9KG470800, Pavir.9KG473000, Pavir.9KG474100, Pavir.9KG474200, Pavir.9KG474300,
Pavir.9KG475100, Pavir.9KG478500, Pavir.9KG481900, Pavir.9KG484000, Pavir.9KG484100, Pavir.9KG486200, Pavir.9KG487400, Pavir.9KG488600, Pavir.9KG492300, Pavir.9KG496000, Pavir.9KG496900, Pavir.9KG497200, Pavir.9KG497400, Pavir.9KG497500, Pavir.9KG497600, Pavir.9KG498400, Pavir.9KG499800, Pavir.9KG500300, Pavir.9KG500800, Pavir.9KG502300, Pavir.9KG504600, Pavir.9KG506600, Pavir.9KG507900, Pavir.9KG509000, Pavir.9KG510400,
Pavir.9KG510700, Pavir.9KG515400, Pavir.9KG518900, Pavir.9KG519100, Pavir.9KG519200, Pavir.9KG523600, Pavir.9KG527600, Pavir.9KG529100, Pavir.9KG529600, Pavir.9KG535000, Pavir.9KG535100, Pavir.9KG537000, Pavir.9KG537300, Pavir.9KG540100, Pavir.9KG540500, Pavir.9KG542100, Pavir.9KG547300, Pavir.9KG549800, Pavir.9KG550000, Pavir.9KG551300, Pavir.9KG552400, Pavir.9KG552700, Pavir.9KG552800, Pavir.9KG556400, Pavir.9KG562500,
Pavir.9KG565300, Pavir.9KG565500, Pavir.9KG565600, Pavir.9KG566100, Pavir.9KG566400, Pavir.9KG566500, Pavir.9KG566900, Pavir.9KG568700, Pavir.9KG570100, Pavir.9KG572300, Pavir.9KG576200, Pavir.9KG579700, Pavir.9KG582200, Pavir.9KG583100, Pavir.9KG583400, Pavir.9KG583900, Pavir.9KG584300, Pavir.9KG585100, Pavir.9KG589000, Pavir.9KG589100, Pavir.9KG589800, Pavir.9KG589900, Pavir.9KG592400, Pavir.9KG592800, Pavir.9KG594300,
Pavir.9KG595100, Pavir.9KG595500, Pavir.9KG599300, Pavir.9KG600500, Pavir.9KG601600, Pavir.9KG601900, Pavir.9KG603200, Pavir.9KG606100, Pavir.9KG608800, Pavir.9KG618000, Pavir.9KG620300, Pavir.9KG621200, Pavir.9KG621400, Pavir.9KG621800, Pavir.9KG622000, Pavir.9KG623700, Pavir.9KG625300, Pavir.9KG626200, Pavir.9KG631700, Pavir.9KG633600, Pavir.9KG634600, Pavir.9KG635600, Pavir.9KG635700, Pavir.9KG636200, Pavir.9KG636500,
Pavir.9KG637700, Pavir.9KG639300, Pavir.9KG639500, Pavir.9KG646800, Pavir.9KG647100, Pavir.9KG648800, Pavir.9KG649100, Pavir.9KG653500, Pavir.9KG655400, Pavir.9KG656200, Pavir.9NG000500, Pavir.9NG001600, Pavir.9NG002800, Pavir.9NG006700, Pavir.9NG011900, Pavir.9NG012100, Pavir.9NG012400, Pavir.9NG013800, Pavir.9NG014400, Pavir.9NG016700, Pavir.9NG016800, Pavir.9NG017500, Pavir.9NG020900, Pavir.9NG023600, Pavir.9NG025700,
Pavir.9NG026000, Pavir.9NG026700, Pavir.9NG026900, Pavir.9NG027400, Pavir.9NG027500, Pavir.9NG027700, Pavir.9NG027900, Pavir.9NG028100, Pavir.9NG028200, Pavir.9NG028300, Pavir.9NG028800, Pavir.9NG030700, Pavir.9NG030800, Pavir.9NG033500, Pavir.9NG033600, Pavir.9NG034400, Pavir.9NG035000, Pavir.9NG040700, Pavir.9NG042000, Pavir.9NG043000, Pavir.9NG043300, Pavir.9NG044300, Pavir.9NG045100, Pavir.9NG045200, Pavir.9NG050100,
Pavir.9NG052300, Pavir.9NG054700, Pavir.9NG054800, Pavir.9NG056100, Pavir.9NG056300, Pavir.9NG056600, Pavir.9NG057200, Pavir.9NG059900, Pavir.9NG060000, Pavir.9NG062200, Pavir.9NG064100, Pavir.9NG064600, Pavir.9NG065500, Pavir.9NG067100, Pavir.9NG068100, Pavir.9NG068200, Pavir.9NG068300, Pavir.9NG070200, Pavir.9NG073600, Pavir.9NG074700, Pavir.9NG074800, Pavir.9NG075800, Pavir.9NG075900, Pavir.9NG076000, Pavir.9NG077100,
Pavir.9NG078700, Pavir.9NG079600, Pavir.9NG081200, Pavir.9NG083100, Pavir.9NG084300, Pavir.9NG085500, Pavir.9NG089000, Pavir.9NG092000, Pavir.9NG095500, Pavir.9NG097300, Pavir.9NG098300, Pavir.9NG099600, Pavir.9NG100800, Pavir.9NG103500, Pavir.9NG105700, Pavir.9NG107400, Pavir.9NG108600, Pavir.9NG109900, Pavir.9NG110300, Pavir.9NG110400, Pavir.9NG110700, Pavir.9NG112800, Pavir.9NG113300, Pavir.9NG113700, Pavir.9NG113800,
Pavir.9NG114100, Pavir.9NG114200, Pavir.9NG114300, Pavir.9NG116500, Pavir.9NG117100, Pavir.9NG117600, Pavir.9NG119100, Pavir.9NG119900, Pavir.9NG127000, Pavir.9NG128000, Pavir.9NG130400, Pavir.9NG131100, Pavir.9NG133200, Pavir.9NG135500, Pavir.9NG135600, Pavir.9NG136000, Pavir.9NG136100, Pavir.9NG137900, Pavir.9NG141000, Pavir.9NG146000, Pavir.9NG146100, Pavir.9NG147000, Pavir.9NG147400, Pavir.9NG150900, Pavir.9NG151200,
Pavir.9NG152500, Pavir.9NG152900, Pavir.9NG153700, Pavir.9NG154100, Pavir.9NG154900, Pavir.9NG155700, Pavir.9NG156900, Pavir.9NG159500, Pavir.9NG162500, Pavir.9NG162700, Pavir.9NG164500, Pavir.9NG164800, Pavir.9NG165700, Pavir.9NG167600, Pavir.9NG167700, Pavir.9NG167800, Pavir.9NG168700, Pavir.9NG168900, Pavir.9NG170800, Pavir.9NG170900, Pavir.9NG171700, Pavir.9NG171800, Pavir.9NG176800, Pavir.9NG177000, Pavir.9NG181200,
Pavir.9NG184200, Pavir.9NG185500, Pavir.9NG189100, Pavir.9NG192500, Pavir.9NG193700, Pavir.9NG194800, Pavir.9NG199200, Pavir.9NG199900, Pavir.9NG200700, Pavir.9NG203500, Pavir.9NG203700, Pavir.9NG205900, Pavir.9NG209700, Pavir.9NG212000, Pavir.9NG213200, Pavir.9NG215100, Pavir.9NG220300, Pavir.9NG220400, Pavir.9NG220500, Pavir.9NG220800, Pavir.9NG222900, Pavir.9NG225600, Pavir.9NG228700, Pavir.9NG228800, Pavir.9NG230100,
Pavir.9NG233100, Pavir.9NG235100, Pavir.9NG238100, Pavir.9NG239100, Pavir.9NG239200, Pavir.9NG240300, Pavir.9NG240500, Pavir.9NG241300, Pavir.9NG242500, Pavir.9NG242800, Pavir.9NG242900, Pavir.9NG243000, Pavir.9NG243400, Pavir.9NG244600, Pavir.9NG244700, Pavir.9NG245800, Pavir.9NG254900, Pavir.9NG259300, Pavir.9NG261800, Pavir.9NG265100, Pavir.9NG267300, Pavir.9NG268400, Pavir.9NG270200, Pavir.9NG272100, Pavir.9NG272200,
Pavir.9NG276100, Pavir.9NG277200, Pavir.9NG277700, Pavir.9NG278500, Pavir.9NG278600, Pavir.9NG278900, Pavir.9NG283200, Pavir.9NG283500, Pavir.9NG285900, Pavir.9NG287400, Pavir.9NG288000, Pavir.9NG290000, Pavir.9NG290500, Pavir.9NG292000, Pavir.9NG294400, Pavir.9NG296300, Pavir.9NG299200, Pavir.9NG299300, Pavir.9NG300900, Pavir.9NG301300, Pavir.9NG302300, Pavir.9NG304600, Pavir.9NG307000, Pavir.9NG307300, Pavir.9NG307700,
Pavir.9NG309100, Pavir.9NG309300, Pavir.9NG309600, Pavir.9NG311100, Pavir.9NG315200, Pavir.9NG315900, Pavir.9NG320400, Pavir.9NG321600, Pavir.9NG326600, Pavir.9NG327300, Pavir.9NG327500, Pavir.9NG331900, Pavir.9NG332800, Pavir.9NG341100, Pavir.9NG341600, Pavir.9NG342600, Pavir.9NG342900, Pavir.9NG346400, Pavir.9NG348800, Pavir.9NG351500, Pavir.9NG354000, Pavir.9NG358300, Pavir.9NG359200, Pavir.9NG359700, Pavir.9NG361600,
Pavir.9NG362400, Pavir.9NG362600, Pavir.9NG362800, Pavir.9NG366100, Pavir.9NG367200, Pavir.9NG367600, Pavir.9NG368200, Pavir.9NG370500, Pavir.9NG371100, Pavir.9NG374400, Pavir.9NG376600, Pavir.9NG377200, Pavir.9NG382200, Pavir.9NG382300, Pavir.9NG384300, Pavir.9NG385500, Pavir.9NG387100, Pavir.9NG390600, Pavir.9NG393000, Pavir.9NG393400, Pavir.9NG397400, Pavir.9NG398900, Pavir.9NG399200, Pavir.9NG405400, Pavir.9NG405500,
Pavir.9NG408300, Pavir.9NG415300, Pavir.9NG416500, Pavir.9NG416900, Pavir.9NG417300, Pavir.9NG423500, Pavir.9NG429300, Pavir.9NG432200, Pavir.9NG435000, Pavir.9NG435300, Pavir.9NG437700, Pavir.9NG438100, Pavir.9NG438400, Pavir.9NG438500, Pavir.9NG439900, Pavir.9NG441500, Pavir.9NG442500, Pavir.9NG442600, Pavir.9NG445500, Pavir.9NG445600, Pavir.9NG448700, Pavir.9NG449800, Pavir.9NG454600, Pavir.9NG455300, Pavir.9NG456400,
Pavir.9NG456500, Pavir.9NG458500, Pavir.9NG460600, Pavir.9NG463100, Pavir.9NG466300, Pavir.9NG469100, Pavir.9NG469200, Pavir.9NG470100, Pavir.9NG470200, Pavir.9NG474400, Pavir.9NG479500, Pavir.9NG480600, Pavir.9NG484600, Pavir.9NG487600, Pavir.9NG488400, Pavir.9NG491300, Pavir.9NG491400, Pavir.9NG491700, Pavir.9NG498300, Pavir.9NG500000, Pavir.9NG501300, Pavir.9NG501700, Pavir.9NG508700, Pavir.9NG512500, Pavir.9NG513100,
Pavir.9NG513200, Pavir.9NG514200, Pavir.9NG516000, Pavir.9NG516300, Pavir.9NG518300, Pavir.9NG519100, Pavir.9NG519700, Pavir.9NG519900, Pavir.9NG521100, Pavir.9NG527300, Pavir.9NG528300, Pavir.9NG528500, Pavir.9NG532300, Pavir.9NG532400, Pavir.9NG533500, Pavir.9NG533600, Pavir.9NG534500, Pavir.9NG539600, Pavir.9NG540700, Pavir.9NG543100, Pavir.9NG543500, Pavir.9NG547000, Pavir.9NG552800, Pavir.9NG552900, Pavir.9NG553000,
Pavir.9NG553800, Pavir.9NG555200, Pavir.9NG555300, Pavir.9NG556700, Pavir.9NG557400, Pavir.9NG562100, Pavir.9NG564700, Pavir.9NG565300, Pavir.9NG565900, Pavir.9NG567100, Pavir.9NG567200, Pavir.9NG568000, Pavir.9NG576200, Pavir.9NG580600, Pavir.9NG582900, Pavir.9NG585800, Pavir.9NG590700, Pavir.9NG592100, Pavir.9NG592600, Pavir.9NG595100, Pavir.9NG596900, Pavir.9NG600800, Pavir.9NG602000, Pavir.9NG603500, Pavir.9NG604600,
Pavir.9NG606200, Pavir.9NG610700, Pavir.9NG611500, Pavir.9NG613700, Pavir.9NG614700, Pavir.9NG615100, Pavir.9NG617600, Pavir.9NG617700, Pavir.9NG619100, Pavir.9NG619800, Pavir.9NG621100, Pavir.9NG621500, Pavir.9NG626900, Pavir.9NG628200, Pavir.9NG628500, Pavir.9NG635600, Pavir.9NG636800, Pavir.9NG637300, Pavir.9NG637800, Pavir.9NG639000, Pavir.9NG641000, Pavir.9NG641500, Pavir.9NG641800, Pavir.9NG645400, Pavir.9NG648100,
Pavir.9NG648200, Pavir.9NG652400, Pavir.9NG655400, Pavir.9NG656400, Pavir.9NG657300, Pavir.9NG657900, Pavir.9NG658200, Pavir.9NG658300, Pavir.9NG658600, Pavir.9NG661200, Pavir.9NG663500, Pavir.9NG663800, Pavir.9NG663900, Pavir.9NG664600, Pavir.9NG669700, Pavir.9NG670800, Pavir.9NG676300, Pavir.9NG681500, Pavir.9NG682100, Pavir.9NG682500, Pavir.9NG683400, Pavir.9NG687500, Pavir.9NG688000, Pavir.9NG688400, Pavir.9NG690100,
Pavir.9NG690500, Pavir.9NG695700, Pavir.9NG696900, Pavir.9NG699700, Pavir.9NG699900, Pavir.9NG705400, Pavir.9NG707200, Pavir.9NG707300, Pavir.9NG708000, Pavir.9NG708100, Pavir.9NG711500, Pavir.9NG712300, Pavir.9NG713100, Pavir.9NG713600, Pavir.9NG714000, Pavir.9NG714200, Pavir.9NG714400, Pavir.9NG716600, Pavir.9NG728200, Pavir.9NG730100, Pavir.9NG730200, Pavir.9NG730300, Pavir.9NG731300, Pavir.9NG736700, Pavir.9NG736900,
Pavir.9NG737300, Pavir.9NG738800, Pavir.9NG740100, Pavir.9NG740500, Pavir.9NG742000, Pavir.9NG742500, Pavir.9NG743700, Pavir.9NG747500, Pavir.9NG749100, Pavir.9NG751400, Pavir.9NG753000, Pavir.9NG753700, Pavir.9NG760400, Pavir.9NG760500, Pavir.9NG760700, Pavir.9NG761700, Pavir.9NG762000, Pavir.9NG778200, Pavir.9NG780700, Pavir.9NG782300, Pavir.9NG782400, Pavir.9NG783300, Pavir.9NG783700, Pavir.9NG785700, Pavir.9NG791100,
Pavir.9NG792700, Pavir.9NG793000, Pavir.9NG794200, Pavir.9NG799300, Pavir.9NG803900, Pavir.9NG809500, Pavir.9NG815300, Pavir.9NG818600, Pavir.9NG819500, Pavir.9NG824400, Pavir.9NG826000, Pavir.9NG826500, Pavir.9NG826900, Pavir.9NG827000, Pavir.9NG827800, Pavir.9NG828100, Pavir.9NG831000, Pavir.9NG833200, Pavir.9NG833900, Pavir.9NG834800, Pavir.9NG837700, Pavir.9NG838000, Pavir.9NG839600, Pavir.9NG840000, Pavir.9NG840600,
Pavir.9NG841600, Pavir.9NG844500, Pavir.9NG845500, Pavir.9NG847100, Pavir.9NG849500, Pavir.9NG852000, Pavir.9NG853900, Pavir.9NG854600, Pavir.9NG855100, Pavir.J000200, Pavir.J002400, Pavir.J008700, Pavir.J008900, Pavir.J009700, Pavir.J011300, Pavir.J011800, Pavir.J024200, Pavir.J027500, Pavir.J028500, Pavir.J038100, Pavir.J038500, Pavir.J041600, Pavir.J050400, Pavir.J050800, Pavir.J051200,
Pavir.J054800, Pavir.J055700, Pavir.J056400, Pavir.J060000, Pavir.J062700, Pavir.J063100, Pavir.J063700, Pavir.J067900, Pavir.J070700, Pavir.J072500, Pavir.J072600, Pavir.J075600, Pavir.J078600, Pavir.J084100, Pavir.J086200, Pavir.J086300, Pavir.J090000, Pavir.J090600, Pavir.J095300, Pavir.J096000, Pavir.J096800, Pavir.J103300, Pavir.J104900, Pavir.J106600, Pavir.J112100,
Pavir.J119800, Pavir.J121200, Pavir.J126100, Pavir.J137800, Pavir.J138800, Pavir.J139100, Pavir.J140700, Pavir.J162700, Pavir.J165700, Pavir.J179800, Pavir.J181100, Pavir.J181800, Pavir.J185600, Pavir.J186300, Pavir.J187500, Pavir.J187700, Pavir.J189600, Pavir.J190300, Pavir.J192400, Pavir.J193000, Pavir.J197400, Pavir.J199600, Pavir.J202100, Pavir.J203300, Pavir.J204200,
Pavir.J204700, Pavir.J205700, Pavir.J205900, Pavir.J207500, Pavir.J207600, Pavir.J207700, Pavir.J209500, Pavir.J213500, Pavir.J220300, Pavir.J221400, Pavir.J221800, Pavir.J229800, Pavir.J230200, Pavir.J230800, Pavir.J234000, Pavir.J236900, Pavir.J238400, Pavir.J243500, Pavir.J246200, Pavir.J249400, Pavir.J249900, Pavir.J251500, Pavir.J260900, Pavir.J266400, Pavir.J266800,
Pavir.J267600, Pavir.J268000, Pavir.J268100, Pavir.J269400, Pavir.J271500, Pavir.J277700, Pavir.J286000, Pavir.J293900, Pavir.J295800, Pavir.J298200, Pavir.J301300, Pavir.J304300, Pavir.J304700, Pavir.J304800, Pavir.J305100, Pavir.J306200, Pavir.J306500, Pavir.J310100, Pavir.J312400, Pavir.J314100, Pavir.J322100, Pavir.J322800, Pavir.J328400, Pavir.J335900, Pavir.J336000,
Pavir.J336200, Pavir.J337200, Pavir.J338700, Pavir.J342800, Pavir.J344500, Pavir.J344600, Pavir.J346400, Pavir.J346500, Pavir.J347200, Pavir.J347700, Pavir.J349500, Pavir.J349800, Pavir.J353500, Pavir.J356500, Pavir.J357000, Pavir.J365100, Pavir.J368600, Pavir.J368700, Pavir.J372700, Pavir.J373900, Pavir.J378000, Pavir.J379200, Pavir.J379300, Pavir.J381800, Pavir.J390100,
Pavir.J396900, Pavir.J397600, Pavir.J398300, Pavir.J401900, Pavir.J402000, Pavir.J402200, Pavir.J402300, Pavir.J403400, Pavir.J404700, Pavir.J406100, Pavir.J406600, Pavir.J407200, Pavir.J408400, Pavir.J417000, Pavir.J424500, Pavir.J424900, Pavir.J425000, Pavir.J425200, Pavir.J425300, Pavir.J426000, Pavir.J426100, Pavir.J427700, Pavir.J431900, Pavir.J435100, Pavir.J437300,
Pavir.J437500, Pavir.J441300, Pavir.J449000, Pavir.J452500, Pavir.J453300, Pavir.J453400, Pavir.J456200, Pavir.J456300, Pavir.J456600, Pavir.J457300, Pavir.J460800, Pavir.J462400, Pavir.J462500, Pavir.J462600, Pavir.J463700, Pavir.J464900, Pavir.J466200, Pavir.J466300, Pavir.J467700, Pavir.J467800, Pavir.J470800, Pavir.J471000, Pavir.J472500, Pavir.J474600, Pavir.J482800,
Pavir.J483700, Pavir.J483900, Pavir.J485700, Pavir.J489700, Pavir.J491100, Pavir.J491200, Pavir.J493200, Pavir.J495200, Pavir.J495400, Pavir.J495500, Pavir.J495600, Pavir.J500200, Pavir.J503200, Pavir.J503500, Pavir.J503700, Pavir.J504200, Pavir.J504600, Pavir.J504900, Pavir.J507200, Pavir.J507300, Pavir.J507500, Pavir.J510000, Pavir.J518100, Pavir.J520400, Pavir.J522700,
Pavir.J528800, Pavir.J531100, Pavir.J532900, Pavir.J533100, Pavir.J535200, Pavir.J535500, Pavir.J536400, Pavir.J537800, Pavir.J538200, Pavir.J542500, Pavir.J542900, Pavir.J546300, Pavir.J548000, Pavir.J548300, Pavir.J548900, Pavir.J550300, Pavir.J551600, Pavir.J553300, Pavir.J553400, Pavir.J559100, Pavir.J559500, Pavir.J559600, Pavir.J562400, Pavir.J562800, Pavir.J563700,
Pavir.J567000, Pavir.J567300, Pavir.J569500, Pavir.J571100, Pavir.J574000, Pavir.J574900, Pavir.J575500, Pavir.J580100, Pavir.J582800, Pavir.J583600, Pavir.J584300, Pavir.J585000, Pavir.J586000, Pavir.J587200, Pavir.J587500, Pavir.J597000, Pavir.J597600, Pavir.J602700, Pavir.J603600, Pavir.J605700, Pavir.J606300, Pavir.J608800, Pavir.J609800, Pavir.J613900, Pavir.J614300,
Pavir.J616600, Pavir.J619400, Pavir.J619900, Pavir.J624500, Pavir.J627200, Pavir.J633400, Pavir.J633600, Pavir.J639500, Pavir.J641800, Pavir.J642100, Pavir.J642400, Pavir.J657000, Pavir.J657200, Pavir.J660800, Pavir.J668800, Pavir.J670200, Pavir.J672100, Pavir.J672800, Pavir.J675900, Pavir.J683500, Pavir.J684500, Pavir.J687500, Pavir.J690000, Pavir.J708400, Pavir.J712300,
Pavir.J712700, Pavir.J716600, Pavir.J716700, Pavir.J720600, Pavir.J733900, Pavir.J736500, Pavir.J739100, Pavir.J747700, Pavir.J755700, Pavir.J755800, Pavir.J756200, Pavir.J756600, Pavir.J757300, Pavir.J771700, Pavir.J774900, Pavir.J782300, Pavir.J782400, Pavir.J783500
